Pyruvate metabolism - Mycobacteroides stephanolepidis
KEGG pathway mste00620
Organism: Mycobacteroides stephanolepidis (Prokaryotes > Bacteria > Actinomycetota > Mycobacteroides)
The steps and any description are KEGG's general ones. This genome's genes are matched to them by orthology.
Class: Metabolism > Carbohydrate metabolism

## Pyruvate oxidation, pyruvate => acetyl-CoA (module M00307, complete in this genome)
Step 1: Pyruvate + Thiamin diphosphate => 2-(alpha-Hydroxyethyl)thiamine diphosphate. Pyruvate + Thiamin diphosphate <=> 2-(alpha-Hydroxyethyl)thiamine diphosphate + CO2 (R00014, EC 1.2.4.1). Catalysed by pyruvate dehydrogenase E1 component: MSTE_01799.
Step 2: 2-(alpha-Hydroxyethyl)thiamine diphosphate + Enzyme N6-(lipoyl)lysine <=> [Dihydrolipoyllysine-residue acetyltransferase] S-acetyldihydrolipoyllysine + Thiamin diphosphate (R03270, EC 1.2.4.1). Catalysed by pyruvate dehydrogenase E1 component: MSTE_01799.
Step 3: [Dihydrolipoyllysine-residue acetyltransferase] S-acetyldihydrolipoyllysine <=> Acetyl-CoA + Enzyme N6-(dihydrolipoyl)lysine. Acetyl-CoA + Enzyme N6-(dihydrolipoyl)lysine <=> CoA + [Dihydrolipoyllysine-residue acetyltransferase] S-acetyldihydrolipoyllysine (R02569, EC 2.3.1.12). Catalysed by pyruvate dehydrogenase E2 component (dihydrolipoyllysine-residue acetyltransferase): MSTE_01881.
* Alternative to steps 1-3: Pyruvate => Acetyl-CoA. Pyruvate + CoA + NAD+ <=> Acetyl-CoA + CO2 + NADH + H+ (R00209, EC 1.2.1.104). Catalysed by pyruvate dehydrogenase E1 component: MSTE_01799; dihydrolipoyl dehydrogenase: MSTE_04304; pyruvate dehydrogenase E2 component (dihydrolipoyllysine-residue acetyltransferase): MSTE_01881. Alternatively: 2 Reduced ferredoxin + Acetyl-CoA + CO2 + 2 H+ <=> 2 Oxidized ferredoxin + Pyruvate + CoA (R01196, EC 1.2.7.11). Catalysed by 2-oxoglutarate/2-oxoacid ferredoxin oxidoreductase subunit alpha: MSTE_01593; 2-oxoglutarate/2-oxoacid ferredoxin oxidoreductase subunit beta: MSTE_01594.
Step 4: Enzyme N6-(dihydrolipoyl)lysine <=> Enzyme N6-(lipoyl)lysine. Enzyme N6-(dihydrolipoyl)lysine + NAD+ <=> Enzyme N6-(lipoyl)lysine + NADH + H+ (R07618, EC 1.8.1.4). Catalysed by dihydrolipoyl dehydrogenase: MSTE_04304.

## Further reactions
* Acetate <=> Acetyl adenylate. ATP + Acetate <=> Diphosphate + Acetyl adenylate (R00316, EC 6.2.1.1). Catalysed by acetyl-CoA synthetase: acsA (MSTE_00384).
* Acetyl adenylate <=> Acetyl-CoA. Acetyl adenylate + CoA <=> AMP + Acetyl-CoA (R00236, EC 6.2.1.1). Catalysed by acetyl-CoA synthetase: acsA.
* Ethanol <=> Acetaldehyde. Ethanol + NADP+ <=> Acetaldehyde + NADPH + H+ (R00746, EC 1.1.1.2). Catalysed by alcohol dehydrogenase (NADP+): adhC2 (MSTE_01502).
* Acetaldehyde <=> Acetyl-CoA. Acetaldehyde + CoA + NAD+ <=> Acetyl-CoA + NADH + H+ (R00228, EC 1.2.1.10). Catalysed by acetaldehyde dehydrogenase: MSTE_00584.
* Ethanol <=> Acetaldehyde. Ethanol + NAD+ <=> Acetaldehyde + NADH + H+ (R00754, EC 1.1.1.1). Catalysed by S-(hydroxymethyl)glutathione dehydrogenase / alcohol dehydrogenase: MSTE_04732.

## Modules complete in this genome
* Phosphate acetyltransferase-acetate kinase pathway, acetyl-CoA => acetate (M00579)
* Pyruvate oxidation, pyruvate => acetyl-CoA (M00307)
